# Vesicle trafficking > post-Golgi trafficking > clathrin coated vesicle (CCV) machinery > TPLATE cargo co-adaptor complex > component TML

Organism: Hordeum vulgare
Source: MapMan bin assignment (PLAZA 5.0)

Genes assigned to this bin (1):
- Horvu_MOREX_2H01G013900

Identifier: 22.3.1.7.2
Parent bin: Vesicle trafficking > post-Golgi trafficking > clathrin coated vesicle (CCV) machinery > TPLATE cargo co-adaptor complex
